Pathway: Glycerolipid metabolism - Pseudoalteromonas tunicata
KEGG pathway ptu00561
Organism: Pseudoalteromonas tunicata (Prokaryotes > Bacteria > other Gammaproteobacteria > Pseudoalteromonas)
The steps and any description are KEGG's general ones. This genome's genes are matched to them by orthology.
Class: Metabolism > Lipid metabolism

Reactions:
* sn-Glycerol 3-phosphate => 1-Acyl-sn-glycerol 3-phosphate. sn-Glycerol 3-phosphate + Acyl-CoA <=> 1-Acyl-sn-glycerol 3-phosphate + CoA (R00851, EC 2.3.1.15). Catalysed by glycerol-3-phosphate O-acyltransferase: plsB (PTUN_a4043).
* 1-Acyl-sn-glycerol 3-phosphate => Phosphatidate. Phosphatidate + CoA <=> 1-Acyl-sn-glycerol 3-phosphate + Acyl-CoA (R02241, EC 2.3.1.51). Catalysed by 1-acyl-sn-glycerol-3-phosphate acyltransferase: plsC (PTUN_a0914).
* Glycerol => sn-Glycerol 3-phosphate. ATP + Glycerol <=> ADP + sn-Glycerol 3-phosphate (R00847, EC 2.7.1.30). Catalysed by glycerol kinase: glpK (PTUN_a0210).
* Acyl phosphate + sn-Glycerol 3-phosphate => 1-Acyl-sn-glycerol 3-phosphate. Acyl phosphate + sn-Glycerol 3-phosphate <=> 1-Acyl-sn-glycerol 3-phosphate + Orthophosphate (R12241, EC 2.3.1.275). Catalysed by acyl phosphate:glycerol-3-phosphate acyltransferase: plsY (PTUN_a3483).
* 1,2-Diacyl-sn-glycerol => Phosphatidate. ATP + 1,2-Diacyl-sn-glycerol <=> ADP + Phosphatidate (R02240, EC 2.7.1.107). Catalysed by diacylglycerol kinase (ATP): dgkA (PTUN_a3850), dgkA (PTUN_b0494); diacylglycerol kinase (ATP): PTUN_a4050.
* D-Glycerate => 3-Phospho-D-glycerate. ATP + D-Glycerate <=> ADP + 3-Phospho-D-glycerate (R01514, EC 2.7.1.31). Catalysed by D-glycerate 3-kinase: PTUN_a0978.
* Acyl-[acyl-carrier protein] => Acyl phosphate. Acyl-[acyl-carrier protein] + Orthophosphate <=> Acyl phosphate + Acyl-carrier protein (R12240, EC 2.3.1.274). Catalysed by phosphate acyltransferase: plsX (PTUN_a2505).
